# Phenylalanine, tyrosine and tryptophan biosynthesis - Campylobacter hominis
KEGG pathway cha00400
Organism: Campylobacter hominis (Prokaryotes > Bacteria > Campylobacterota > Campylobacter)
The steps and any description are KEGG's general ones. This genome's genes are matched to them by orthology.
Class: Metabolism > Amino acid metabolism

Shikimate pathway, phosphoenolpyruvate + erythrose-4P => chorismate (module M00022, complete in this genome):
1) Phosphoenolpyruvate + D-Erythrose 4-phosphate => 2-Dehydro-3-deoxy-D-arabino-heptonate 7-phosphate. Phosphoenolpyruvate + D-Erythrose 4-phosphate + H2O <=> 2-Dehydro-3-deoxy-D-arabino-heptonate 7-phosphate + Orthophosphate (R01826, EC 2.5.1.54). Catalysed by 3-deoxy-7-phosphoheptulonate synthase: CHAB381_0852.
2) 2-Dehydro-3-deoxy-D-arabino-heptonate 7-phosphate => 3-Dehydroquinate. 2-Dehydro-3-deoxy-D-arabino-heptonate 7-phosphate <=> 3-Dehydroquinate + Orthophosphate (R03083, EC 4.2.3.4). Catalysed by 3-dehydroquinate synthase: aroB (CHAB381_1074).
3) 3-Dehydroquinate <=> 3-Dehydroshikimate. 3-Dehydroquinate <=> 3-Dehydroshikimate + H2O (R03084, EC 4.2.1.10). Catalysed by 3-dehydroquinate dehydratase II: aroQ (CHAB381_1211).
4) 3-Dehydroshikimate <=> Shikimate. Shikimate + NADP+ <=> 3-Dehydroshikimate + NADPH + H+ (R02413, EC 1.1.1.25). Catalysed by shikimate dehydrogenase: aroE (CHAB381_1649).
5) Shikimate => Shikimate 3-phosphate. ATP + Shikimate <=> ADP + Shikimate 3-phosphate (R02412, EC 2.7.1.71). Catalysed by shikimate kinase: aroK (CHAB381_0052).
6) Shikimate 3-phosphate <=> 5-O-(1-Carboxyvinyl)-3-phosphoshikimate. Phosphoenolpyruvate + Shikimate 3-phosphate <=> Orthophosphate + 5-O-(1-Carboxyvinyl)-3-phosphoshikimate (R03460, EC 2.5.1.19). Catalysed by 3-phosphoshikimate 1-carboxyvinyltransferase: aroA (CHAB381_0484).
7) 5-O-(1-Carboxyvinyl)-3-phosphoshikimate => Chorismate. 5-O-(1-Carboxyvinyl)-3-phosphoshikimate <=> Chorismate + Orthophosphate (R01714, EC 4.2.3.5). Catalysed by chorismate synthase: aroC (CHAB381_0114).

Tryptophan biosynthesis, chorismate => tryptophan (module M00023, partly present):
1) Chorismate => Anthranilate. Reaction R00985 or R00986. No gene is listed for this step.
2) Anthranilate <=> N-(5-Phospho-D-ribosyl)anthranilate. Reaction R01073. No gene is listed for this step.
3) N-(5-Phospho-D-ribosyl)anthranilate <=> 1-(2-Carboxyphenylamino)-1-deoxy-D-ribulose 5-phosphate (R03509, EC 5.3.1.24). Catalysed by phosphoribosylanthranilate isomerase: trpF (CHAB381_1273).
4) 1-(2-Carboxyphenylamino)-1-deoxy-D-ribulose 5-phosphate <=> Indoleglycerol phosphate. 1-(2-Carboxyphenylamino)-1-deoxy-D-ribulose 5-phosphate <=> Indoleglycerol phosphate + CO2 + H2O (R03508, EC 4.1.1.48). Catalysed by indole-3-glycerol phosphate synthase: trpC (CHAB381_1323).
5) Indoleglycerol phosphate <=> L-Tryptophan. L-Serine + Indoleglycerol phosphate <=> L-Tryptophan + D-Glyceraldehyde 3-phosphate + H2O (R02722, EC 4.2.1.20). Catalysed by tryptophan synthase alpha chain: trpA (CHAB381_1275); tryptophan synthase beta chain: trpB (CHAB381_1274).

Tyrosine biosynthesis, chorismate => HPP => tyrosine (module M00025, partly present):
1) Chorismate <=> Prephenate (R01715, EC 5.4.99.5). Catalysed by chorismate mutase / prephenate dehydratase: pheA (CHAB381_1299).
2) Prephenate <=> 3-(4-Hydroxyphenyl)pyruvate. Prephenate + NAD+ <=> 3-(4-Hydroxyphenyl)pyruvate + CO2 + NADH + H+ (R01728, EC 1.3.1.12). Catalysed by prephenate dehydrogenase: CHAB381_1685.
3) 3-(4-Hydroxyphenyl)pyruvate <=> L-Tyrosine. L-Tyrosine + 2-Oxoglutarate <=> 3-(4-Hydroxyphenyl)pyruvate + L-Glutamate (R00734, EC 2.6.1.1, 2.6.1.9). Catalysed by aspartate aminotransferase: CHAB381_0928; histidinol-phosphate aminotransferase: hisC (CHAB381_1298).

Further reactions:
* Prephenate => Phenylpyruvate. Prephenate <=> Phenylpyruvate + H2O + CO2 (R01373, EC 4.2.1.51). Catalysed by chorismate mutase / prephenate dehydratase: pheA.
* Phenylpyruvate <=> L-Phenylalanine. L-Phenylalanine + 2-Oxoglutarate <=> Phenylpyruvate + L-Glutamate (R00694, EC 2.6.1.1, 2.6.1.9). Catalysed by aspartate aminotransferase: CHAB381_0928; histidinol-phosphate aminotransferase: hisC.
* L-Arogenate => L-Phenylalanine. L-Arogenate <=> L-Phenylalanine + H2O + CO2 (R00691, EC 4.2.1.51). Catalysed by chorismate mutase / prephenate dehydratase: pheA.
* Indoleglycerol phosphate <=> Indole. Indoleglycerol phosphate <=> Indole + D-Glyceraldehyde 3-phosphate (R02340, EC 4.2.1.20). Catalysed by tryptophan synthase alpha chain: trpA; tryptophan synthase beta chain: trpB.
* Indole => L-Tryptophan. L-Serine + Indole <=> L-Tryptophan + H2O (R00674, EC 4.2.1.20). Catalysed by tryptophan synthase alpha chain: trpA; tryptophan synthase beta chain: trpB.

Modules complete in this genome:
* Shikimate pathway, phosphoenolpyruvate + erythrose-4P => chorismate (M00022)
